Organism: Gordonia effusa NBRC 100432. Proteins placed by automatic annotation (unreviewed entries).

Sub-pathway: UDP-N-acetyl-alpha-D-glucosamine from N-acetyl-alpha-D-glucosamine 1-phosphate
Step 1 of 1: UDP-N-acetylglucosamine diphosphorylase (EC 2.7.7.23); glucosamine-1-phosphate N-acetyltransferase (EC 2.3.1.157). Genes: glmU (GOEFS_115_00070, H0R5L6)
  N-acetyl-alpha-D-glucosamine 1-phosphate + UTP + H(+) = UDP-N-acetyl-alpha-D-glucosamine + diphosphate [RHEA:13509]
  alpha-D-glucosamine 1-phosphate + acetyl-CoA = N-acetyl-alpha-D-glucosamine 1-phosphate + CoA + H(+) [RHEA:13725]

Pathway: UDP-N-acetyl-alpha-D-glucosamine biosynthesis (nucleotide-sugar biosynthesis) in Gordonia effusa NBRC 100432.
